9755 (GEMsforTrophicLevels): Cholesterol metabolism
Organism: Physeter macrocephalus
60 reactions and 31 genes.

1. HMR_1437, EC 2.3.3.10
   acetoacetyl-CoA + acetyl-CoA + H2O -> CoA + H+ + HMG-CoA  (cytosol)
   Genes: HMGCS1
   Evidence: PMID 7913309, 11087424, 11108725, 1358203, 7893153

2. HMR_1451, EC 4.1.1.33
   (R)-5-diphosphomevalonate + ATP -> ADP + CO2 + isopentenyl-pPP + Pi  (cytosol)
   Genes: MVD
   Evidence: PMID 8626466, 11108725, 12121718, 12520181, 12736493, 12913254, 14972328, 15467276, 17180682, 9375384

3. HMR_1457, EC 2.5.1.1, 2.5.1.10, 2.5.1.29
   dimethylallyl-PP + isopentenyl-pPP -> geranyl-PP + PPi  (cytosol)
   Genes: GGPS1 or FDPS or LOC102981330
   Evidence: PMID 10026212, 9741684, 16684881, 11108725, 12121718, 17180682, 7295734, 8119922, 8188698

4. HMR_1460, EC 2.5.1.1, 2.5.1.10, 2.5.1.29
   geranyl-PP + isopentenyl-pPP -> farnesyl-PP + PPi  (cytosol)
   Genes: GGPS1 or FDPS or LOC102981330
   Evidence: PMID 10026212, 9741684, 16684881, 11108725, 12121718, 17180682, 7295734, 8119922, 8188698

5. Farnesyltranstransferase, EC 2.5.1.29
   farnesyl-PP + isopentenyl-pPP -> PPi + 2-Trans,6-Trans,10-Trans-Geranylgeranyl Diphosphate  (cytosol)
   Genes: GGPS1 or LOC102981330
   Evidence: PMID 17477828, 17477829

6. HMR_1531, EC 1.14.13.15
   H+ + NADH + O2 + provitamin D3 -> 27alpha-hydroxy-7-dehydrocholesterol + H2O + NAD+  (cytosol)
   Genes: LOC102992597
   Evidence: PMID 11254748, 12581873

7. HMR_1570, EC 1.3.1.72
   H+ + NADPH + zymosterol -> cholestenol + NADP+  (cytosol)
   Genes: DHCR24
   Evidence: PMID 12162789, 9291139, 9638657

8. HMR_1577, EC 4.1.3.4
   HMG-CoA -> acetoacetate + acetyl-CoA  (mitochondria)
   Genes: HMGCL or HMGCLL1
   Evidence: PMID 8440722, 164460

9. HMR_1576, EC 6.2.1.16
   acetoacetate + ATP + CoA -> acetoacetyl-CoA + AMP + PPi  (mitochondria)
   Genes: AACS
   Evidence: PMID 4073493

10. HMR_3105, EC 2.3.1.9
   acetoacetyl-CoA + CoA <-> 2 acetyl-CoA  (peroxisome)
   Genes: ACAT2
   Evidence: PMID 10064897, 10806397, 1121274, 11330060, 15733928, 1679347, 16927236, 17236799, 1735445, 1979337, 3194209, 6131897, 6378901, 7911016, 8241273

11. HMR_4630, EC 1.1.1.34
   2 H+ + HMG-CoA + 2 NADPH -> (R)-mevalonate + CoA + 2 NADP+  (peroxisome)
   Genes: HMGCR
   Evidence: PMID 10698924, 11108725, 12454262, 3745272, 3883347

12. Mevalonate Kinase (ATP), EC 2.7.1.36
   (R)-mevalonate + ATP -> ADP + H+ + (R)-5-phosphomevalonate  (peroxisome)
   Genes: MVK
   Evidence: PMID 11111079

13. Phosphomevalonate Kinase, EC 2.7.4.2
   ATP + (R)-5-phosphomevalonate -> ADP + (R)-5-diphosphomevalonate  (peroxisome)
   Genes: PMVK
   Evidence: PMID 11111079

14. Diphosphomevalonate Decarboxylase, EC 4.1.1.33
   ATP + (R)-5-diphosphomevalonate -> ADP + CO2 + isopentenyl-pPP + Pi  (peroxisome)
   Genes: MVD
   Evidence: PMID 8188698

15. Dimethylallyltranstransferase, EC 2.5.1.1
   isopentenyl-pPP + dimethylallyl-PP -> PPi + geranyl-PP  (peroxisome)
   Genes: FDPS
   Evidence: PMID 8188698

16. Geranyltranstransferase, EC 2.5.1.10
   isopentenyl-pPP + geranyl-PP -> PPi + farnesyl-PP  (peroxisome)
   Genes: FDPS
   Evidence: PMID 8188698

17. Isopentenyl-Diphosphate D-Isomerase, EC 5.3.3.2
   isopentenyl-pPP <-> dimethylallyl-PP  (peroxisome)
   Genes: IDI1
   Evidence: PMID 11111079

18. Hydroxymethylglutaryl Coenzyme A Reductase (Ir), EC 1.1.1.88
   2 H+ + 2 NADPH + HMG-CoA -> CoA + 2 NADP+ + (R)-mevalonate  (endoplasmic reticulum)
   Genes: HMGCR
   Evidence: PMID 2991281

19. Hydroxymethylglutaryl Coenzyme A Lyase, EC 4.1.3.4
   HMG-CoA -> acetyl-CoA + acetoacetate  (peroxisome)
   Genes: HMGCL
   Evidence: PMID 11111079

20. Cholesterol Monooxygenase, EC 1.14.15.6
   cholesterol + H+ + NADPH + O2 <-> H2O + NADP+ + 20-hydroxycholesterol  (mitochondria)
   Evidence: PMID 1525048

21. Squalene Synthase, EC 2.5.1.21
   H+ + NADPH + 2 farnesyl-PP -> NADP+ + 2 PPi + squalene  (endoplasmic reticulum)
   Genes: LOC102983337
   Evidence: PMID 1318747

22. Squalene Epoxidase, Endoplasmic Reticular (NADP), EC 1.14.99.7
   H+ + NADPH + O2 + squalene -> H2O + NADP+ + squalene 2,3-oxide  (endoplasmic reticulum)
   Genes: SQLE
   Evidence: PMID 1964954

23. Lanosterol Synthase, EC 5.4.99.7
   squalene 2,3-oxide -> lanosterol  (endoplasmic reticulum)
   Genes: LOC114485552 or LSS
   Evidence: PMID 17925399, 17925400, 18830876, 18830877

24. Lanosterol, NADPH:Oxygen Oxidoreductase (14-Methyl Cleaving), EC 1.14.13.70
   2 H+ + 3 NADPH + 3 O2 + lanosterol -> formate + 4 H2O + 3 NADP+ + 4,4-dimethyl-5alpha-cholesta-8,14,24-trien-3beta-ol  (endoplasmic reticulum)
   Genes: CYP51A1
   Evidence: PMID 11969204, 7946524

25. C-14 Sterol Reductase, EC 1.3.1.70
   H+ + NADPH + 4,4-dimethyl-5alpha-cholesta-8,14,24-trien-3beta-ol -> NADP+ + 14-demethyllanosterol  (endoplasmic reticulum)
   Genes: TM7SF2
   Evidence: PMID 16784888

26. C-4 Sterol Methyl Oxidase (4, 4-Dimethylzymosterol), EC 4.2.1.17
   3 H+ + 3 NADPH + 3 O2 + 14-demethyllanosterol -> 4 H2O + 3 NADP+ + 4alpha-carboxy-4beta-methyl-5alpha-cholesta-8,24-dien-3beta-ol  (endoplasmic reticulum)
   Genes: MSMO1

27. C-3 Sterol Dehydrogenase (4-Methylzymosterol)
   NADP+ + 4alpha-carboxy-4beta-methyl-5alpha-cholesta-8,24-dien-3beta-ol -> CO2 + H+ + NADPH + 3-keto-4-methylzymosterol  (endoplasmic reticulum)
   Genes: NSDHL
   Evidence: PMID 10710235, 14506130

28. C-4 Methyl Sterol Oxidase
   NADP+ + O2 + 3-keto-4-methylzymosterol -> CO2 + H+ + NADPH + Zymosterol Intermediate 2  (endoplasmic reticulum)
   Genes: NSDHL

29. C-3 Sterol Keto Reductase (Zymosterol), EC 4.2.1.17
   H+ + NADPH + Zymosterol Intermediate 2 -> NADP+ + zymosterol  (endoplasmic reticulum)
   Genes: HSD17B4
   Evidence: PMID 12829805

30. 3-Beta-Hydroxysteroid-Delta (8), Delta (7)-Isomerase, EC 5.3.3.5
   zymosterol -> 5alpha-cholesta-7,24-dien-3beta-ol  (endoplasmic reticulum)
   Genes: ENSPCTG00005007244
   Evidence: PMID 10391219

31. Lathosterol Oxidase, EC 1.3.3.2
   H+ + NADPH + O2 + 5alpha-cholesta-7,24-dien-3beta-ol -> 2 H2O + NADP+ + 7-dehydrodesmosterol  (endoplasmic reticulum)
   Genes: ENSPCTG00005014866 or SC5D
   Evidence: PMID 10344195

32. 7-Dehydrocholesterol Reductase, EC 1.3.1.21
   H+ + NADPH + 7-dehydrodesmosterol -> NADP+ + desmosterol  (endoplasmic reticulum)
   Genes: DHCR7
   Evidence: PMID 9465114

33. 24-Dehydrocholesterol Reductase [Precursor], EC 2.3.1.42
   FADH2 + desmosterol -> cholesterol + FAD  (endoplasmic reticulum)
   Genes: DHCR24
   Evidence: PMID 17984220, 19520779, 19520780

34. Desmosterol Reductase
   H+ + NADPH + desmosterol -> cholesterol + NADP+  (endoplasmic reticulum)
   Genes: DHCR24
   Evidence: PMID 17015489, 18216769, 6833883, 11229876

35. Lanosterol D24-Reductase, EC 1.3.1.72
   NADP+ + lathosterol <-> H+ + NADPH + 5alpha-cholesta-7,24-dien-3beta-ol  (endoplasmic reticulum)
   Genes: DHCR24
   Evidence: PMID 7946524

36. Delta24-Sterol Reductase, EC 1.3.1.72
   H+ + NADPH + zymosterol <-> NADP+ + cholestenol  (endoplasmic reticulum)
   Genes: DHCR24
   Evidence: PMID 12162789, 9291139, 9638657

37. 3-Beta-Hydroxysteroid-Delta (8), Delta (7)-Isomerase, EC 5.3.3.5
   cholestenol -> lathosterol  (endoplasmic reticulum)
   Genes: ENSPCTG00005007244
   Evidence: PMID 10391219

38. Lathosterol Oxidase, EC 1.3.3.2
   H+ + NADPH + O2 + lathosterol -> 2 H2O + NADP+ + provitamin D3  (endoplasmic reticulum)
   Genes: CYP7A1 or ENSPCTG00005014866 or SC5D
   Evidence: PMID 10344195

39. 7-Dehydrocholesterol Reductase, EC 1.3.1.21
   H+ + NADPH + provitamin D3 -> cholesterol + NADP+  (endoplasmic reticulum)
   Genes: DHCR7
   Evidence: PMID 15670717

40. 5Alpha-Cholest-7-En-3Beta-Ol Delta7-Delta8-Isomerase, EC 5.3.3.5
   lathosterol <-> cholestenol  (endoplasmic reticulum)
   Genes: ENSPCTG00005007244
   Evidence: PMID 12133002, 4475632, 5810070

41. C-4 Methyl Sterol Oxidase
   NAD+ + O2 + 3-keto-4-methylzymosterol -> CO2 + H+ + NADH + Zymosterol Intermediate 2  (endoplasmic reticulum)
   Genes: MSMO1 or NSDHL

42. C-3 Sterol Dehydrogenase (4-Methylzymosterol), EC 5.3.3.1
   NAD+ + 4alpha-carboxy-4beta-methyl-5alpha-cholesta-8,24-dien-3beta-ol -> CO2 + H+ + NADH + 3-keto-4-methylzymosterol  (endoplasmic reticulum)
   Genes: NSDHL
   Evidence: PMID 12829805

43. 4, 4-Dimethyl-5A-Cholesta-8, 24-Dien-3B-Ol:NADP+ D14-Oxidoreductase, EC 1.3.1.70
   NADP+ + 14-demethyllanosterol <-> H+ + NADPH + 4,4-dimethyl-5alpha-cholesta-8,14,24-trien-3beta-ol  (endoplasmic reticulum)
   Genes: TM7SF2
   Evidence: PMID 11969204, 7946524

44. Methylsterol Monooxygenase, EC 1.14.13.72
   H+ + NADPH + 2 O2 + 14-demethyllanosterol -> 2 H2O + NADP+ + 4alpha-carboxy-4beta-methyl-5alpha-cholesta-8,24-dien-3beta-ol  (endoplasmic reticulum)
   Evidence: PMID 14653780, 6299366, 7430141

45. Presqualene Diphosphate:Farnesyl-Diphosphate Farnesyltransferase, EC 2.5.1.21
   H+ + NADPH + presqualene-PP <-> NADP+ + PPi + squalene  (endoplasmic reticulum)
   Genes: LOC102983337
   Evidence: PMID 10449533, 1527001, 7864626, 8509416

46. Farnesyl-Diphosphate:Farnesyl-Diphosphate Farnesyltransferase, EC 2.5.1.21
   2 farnesyl-PP <-> PPi + presqualene-PP  (endoplasmic reticulum)
   Genes: LOC102983337
   Evidence: PMID 11108725, 1527001, 17180682, 7864626, 8509416

47. Biosynthesis of Steroids Enzyme Catalyzed
   2 H2O + 4alpha-methylzymosterol -> CO2 + 6 H+ + zymosterol  (endoplasmic reticulum)
   Evidence: PMID 11108725

48. 7-Dehydrocholesterol Reductase, EC 1.3.1.21
   H+ + NADPH + 7-dehydrodesmosterol <-> NADP+ + desmosterol  (nucleus)
   Genes: DHCR7
   Evidence: PMID 11111101

49. RE3129N, EC 1.1.1.35
   H+ + NADPH + desmosterol <-> NADP+ + cholesterol  (nucleus)
   Evidence: PMID 11111101

50. Delta14-Sterol Reductase, EC 1.3.1.70
   H+ + NADPH + 4,4-Dimethylcholesta-8(9),14-Dien-3Beta-Ol <-> NADP+ + 4,4-dimethyl-5alpha-cholesta-8-en-3-beta-ol  (endoplasmic reticulum)
   Genes: TM7SF2
   Evidence: PMID 11111101

51. RE3180C
   3 24,25-dihydrolanosterol + CO2 <-> 2 H2O + 3 4,4-Dimethylcholesta-8(9),14-Dien-3Beta-Ol + 4 One Carbon Unit  (cytosol)
   Evidence: PMID 11111101

52. Delta14-Sterol Reductase, EC 1.3.1.70
   H+ + NADPH + 4,4-Dimethylcholesta-8(9),14-Dien-3Beta-Ol <-> 4,4-dimethyl-5alpha-cholesta-8-en-3-beta-ol + NADP+  (cytosol)
   Genes: TM7SF2
   Evidence: PMID 11111101

53. RE3181C
   CO2 + 3 lanosterol -> 3 4,4-dimethyl-5alpha-cholesta-8,14,24-trien-3beta-ol + 2 H2O + 4 One Carbon Unit  (cytosol)
   Evidence: PMID 11111101

54. Hydrolysis of 1-Gamma-Linolenoyl-Cholesterol, Cholesterol-Ester (18:3, Delta 6, 9, 12), EC 3.1.1.13
   H2O + 1-Gamma-Linolenoyl-Cholesterol, Cholesterol-Ester (18:3, Delta 6, 9, 12) -> cholesterol + gamma-linolenate + H+  (lysosome)
   Genes: CEL or LIPA
   Evidence: PMID 377822

55. Hydrolysis of 1-Linoleoyl-Cholesterol, Cholesterol-Ester (18:2, Delta 9, 12), EC 3.1.1.13
   H2O + 1-Linoleoyl-Cholesterol, Cholesterol-Ester (18:2, Delta 9, 12) -> cholesterol + H+ + linoleate  (lysosome)
   Genes: CEL or LIPA
   Evidence: PMID 377822

56. Hydrolysis of 1-Vaccenoyl-Cholesterol, Cholesterol-Ester (18:1, Delta 11), EC 3.1.1.13
   H2O + 1-Vaccenoyl-Cholesterol, Cholesterol-Ester (18:1, Delta 11) -> cholesterol + cis-vaccenic acid + H+  (lysosome)
   Genes: CEL or LIPA
   Evidence: PMID 377822

57. Hydrolysis of 1-Timnodnoyl-Cholesterol, Cholesterol-Ester (20:5, Delta 5, 8, 11, 14, 17), EC 3.1.1.13
   H2O + 1-Timnodnoyl-Cholesterol, Cholesterol-Ester (20:5, Delta 5,8,11,14,17) -> cholesterol + EPA + H+  (lysosome)
   Genes: CEL or LIPA
   Evidence: PMID 377822

58. Hydrolysis of Cholesteryl Arachidonate, Cholesterol-Ester (20:4, Delta 5, 8, 11, 14), EC 3.1.1.13
   H2O + Cholesteryl Arachidonate, Cholesterol-Ester (20:4, Delta 5,8,11,14) -> arachidonate + cholesterol + H+  (lysosome)
   Genes: CEL or LIPA
   Evidence: PMID 377822

59. Hydrolysis of Cholesteryl Docosahexanoate, Cholesterol-Ester (22:6, Delta 4, 7, 10, 13, 16, 19), EC 3.1.1.13
   H2O + Cholesteryl Docosahexanoate, Cholesterol-Ester (22:6, Delta 4,7,10,13,16,19) -> cholesterol + DHA + H+  (lysosome)
   Genes: CEL or LIPA
   Evidence: PMID 377822

60. Formation of Mevalonate-Lactone
   (R)-mevalonate + H+ -> H2O + Mevalonate-Lactone  (cytosol)
   Evidence: PMID 11522061

Genes: HMGCS1, MVD, GGPS1, FDPS, LOC102981330, LOC102992597, DHCR24, AACS, HMGCL, HMGCLL1, ACAT2, HMGCR, TM7SF2, NSDHL, HSD17B4, MSMO1, DHCR7, ENSPCTG00005007244, IDI1, LOC114485552, LSS, ENSPCTG00005014866, SC5D, CYP7A1, MVK, PMVK, SQLE, LOC102983337, CYP51A1, CEL, LIPA